Organism: Jeotgalibacillus campisalis. Proteins placed by automatic annotation (unreviewed entries).

Sub-pathway: N(2)-acetyl-L-ornithine from L-glutamate
Step 1 of 4: amino-acid N-acetyltransferase (EC 2.3.1.1); glutamate N-acetyltransferase (EC 2.3.1.35). Genes: argJ (KR50_01570, A0A0C2W9U8)
  L-glutamate + acetyl-CoA = N-acetyl-L-glutamate + CoA + H(+) [RHEA:24292]
  N(2)-acetyl-L-ornithine + L-glutamate = N-acetyl-L-glutamate + L-ornithine [RHEA:15349]
Step 2 of 4: acetylglutamate kinase (EC 2.7.2.8). Genes: argB (KR50_01580, A0A0C2SFX1)
  N-acetyl-L-glutamate + ATP = N-acetyl-L-glutamyl 5-phosphate + ADP [RHEA:14629]
Step 3 of 4: N-acetyl-gamma-glutamyl-phosphate reductase (EC 1.2.1.38). Genes: argC (KR50_01560, A0A0C2VV83)
  N-acetyl-L-glutamate 5-semialdehyde + phosphate + NADP(+) = N-acetyl-L-glutamyl 5-phosphate + NADPH + H(+) [RHEA:21588]
Step 4 of 4: acetylornithine transaminase (EC 2.6.1.11). Genes: argD (KR50_01590, A0A0C2RRD8)
  N(2)-acetyl-L-ornithine + 2-oxoglutarate = N-acetyl-L-glutamate 5-semialdehyde + L-glutamate [RHEA:18049]

Sub-pathway: carbamoyl phosphate from bicarbonate
Step 1 of 1: carbamoyl-phosphate synthase (glutamine-hydrolyzing) (EC 6.3.5.5). Genes: carA (KR50_18190, A0A0C2VFI0), carA (KR50_01600, A0A0C2W8B4)
  hydrogencarbonate + L-glutamine + 2 ATP + H2O = carbamoyl phosphate + L-glutamate + 2 ADP + phosphate + 2 H(+) [RHEA:18633]
  L-glutamine + H2O = L-glutamate + NH4(+) [RHEA:15889]
Step 1 of 1: carbamoyl-phosphate synthase (glutamine-hydrolyzing) (EC 6.3.5.5); carbamoyl-phosphate synthase (ammonia) (EC 6.3.4.16). Genes: carB (KR50_18200, A0A0C2VUG7)
  hydrogencarbonate + L-glutamine + 2 ATP + H2O = carbamoyl phosphate + L-glutamate + 2 ADP + phosphate + 2 H(+) [RHEA:18633]
  hydrogencarbonate + NH4(+) + 2 ATP = carbamoyl phosphate + 2 ADP + phosphate + 2 H(+) [RHEA:18029]

Sub-pathway: L-arginine from L-ornithine and carbamoyl phosphate
Step 2 of 3: argininosuccinate synthase (EC 6.3.4.5). Genes: argG (KR50_29980, A0A0C2VQN3)
  L-citrulline + L-aspartate + ATP = 2-(N(omega)-L-arginino)succinate + AMP + diphosphate + H(+) [RHEA:10932]
Step 3 of 3: argininosuccinate lyase (EC 4.3.2.1). Genes: argH (KR50_29970, A0A0C2VBJ5)
  2-(N(omega)-L-arginino)succinate = fumarate + L-arginine [RHEA:24020]

Not placed at a step:
Other members. Genes: argR (KR50_26110, A0A0C2VNA5)

Pathway: L-arginine biosynthesis (amino-acid biosynthesis) in Jeotgalibacillus campisalis.
